5-methoxycarbonylmethyl-2-thiouridine-tRNA biosynthesis in Rissa tridactyla

Class: tRNA modification. Proteins placed by automatic annotation (unreviewed entries).

Member: tRNA carboxymethyluridine synthase (EC 2.3.1.311). Genes: Elp3 (RISTRI_R01021, A0A7L3T5U2)
  uridine(34) in tRNA + acetyl-CoA + S-adenosyl-L-methionine + H2O = 5-(carboxymethyl)uridine(34) in tRNA + 5'-deoxyadenosine + L-methionine + CoA + 2 H(+) [RHEA:61020]
Other members. Genes: Elp2 (RISTRI_R07619, A0A7L3SPK6), Urm1 (RISTRI_R09878, A0A7L3T970), Elp6 (RISTRI_R01441, A0A7L3TC04), Elp1 (RISTRI_R08773, A0A7L3TF97), Elp4 (RISTRI_R00050, A0A7L3TKB5)
